Glycerophospholipid metabolism - Flavobacterium album
KEGG pathway falb00564
Organism: Flavobacterium album (Prokaryotes > Bacteria > Bacteroidota > Flavobacterium)
Genes are placed on KEGG's reference pathway by orthology. The organism may not use every step.
Class: Metabolism > Lipid metabolism

## Phosphatidylcholine (PC) biosynthesis, PE => PC (module M00091, complete in this genome)
Step 1: Phosphatidylethanolamine => Phosphatidyl-N-methylethanolamine. S-Adenosyl-L-methionine + Phosphatidylethanolamine <=> S-Adenosyl-L-homocysteine + Phosphatidyl-N-methylethanolamine (R02056, EC 2.1.1.17). Catalysed by phosphatidylethanolamine/phosphatidyl-N-methylethanolamine N-methyltransferase: HYN59_15565.
Step 2: Phosphatidyl-N-methylethanolamine => Phosphatidyl-N-dimethylethanolamine. S-Adenosyl-L-methionine + Phosphatidyl-N-methylethanolamine <=> S-Adenosyl-L-homocysteine + Phosphatidyl-N-dimethylethanolamine (R03424, EC 2.1.1.71). Catalysed by phosphatidylethanolamine/phosphatidyl-N-methylethanolamine N-methyltransferase: HYN59_15565.
Step 3: Phosphatidyl-N-dimethylethanolamine => Phosphatidylcholine. S-Adenosyl-L-methionine + Phosphatidyl-N-dimethylethanolamine <=> S-Adenosyl-L-homocysteine + Phosphatidylcholine (R01320, EC 2.1.1.71). Catalysed by phosphatidylethanolamine/phosphatidyl-N-methylethanolamine N-methyltransferase: HYN59_15565.

## Phosphatidylethanolamine (PE) biosynthesis, PA => PS => PE (module M00093, complete in this genome)
Step 1: Phosphatidate => CDP-diacylglycerol. CTP + Phosphatidate <=> Diphosphate + CDP-diacylglycerol (R01799, EC 2.7.7.41). Catalysed by phosphatidate cytidylyltransferase: HYN59_17005.
Step 2: CDP-diacylglycerol => Phosphatidylserine. CDP-diacylglycerol + L-Serine <=> CMP + Phosphatidylserine (R01800, EC 2.7.8.8). Catalysed by CDP-diacylglycerol---serine O-phosphatidyltransferase: HYN59_08425.
Step 3: Phosphatidylserine => Phosphatidylethanolamine. Phosphatidylserine <=> Phosphatidylethanolamine + CO2 (R02055, EC 4.1.1.65). Catalysed by phosphatidylserine decarboxylase: HYN59_17010.

## Further reactions
  1,2-Diacyl-sn-glycerol => Phosphatidate. ATP + 1,2-Diacyl-sn-glycerol <=> ADP + Phosphatidate (R02240, EC 2.7.1.107). Catalysed by diacylglycerol kinase (ATP): HYN59_12040; diacylglycerol kinase (ATP): HYN59_01855, HYN59_08075.
  sn-Glycero-3-phosphocholine => sn-Glycerol 3-phosphate + Choline. sn-Glycero-3-phosphocholine + H2O <=> Choline + sn-Glycerol 3-phosphate (R01030, EC 3.1.4.46). Catalysed by glycerophosphoryl diester phosphodiesterase: HYN59_06520.
  sn-Glycerol 3-phosphate <=> Glycerone phosphate. sn-Glycerol 3-phosphate + NAD+ <=> Glycerone phosphate + NADH + H+ (R00842, EC 1.1.1.94). Catalysed by glycerol-3-phosphate dehydrogenase (NAD(P)+): HYN59_05340.
  1-Acyl-sn-glycerol 3-phosphate => Phosphatidate. Phosphatidate + CoA <=> 1-Acyl-sn-glycerol 3-phosphate + Acyl-CoA (R02241, EC 2.3.1.51). Catalysed by 1-acyl-sn-glycerol-3-phosphate acyltransferase: HYN59_04870, HYN59_05150.
  sn-Glycerol 3-phosphate <=> Glycerone phosphate. sn-Glycerol 3-phosphate + NADP+ <=> Glycerone phosphate + NADPH + H+ (R00844, EC 1.1.1.94). Catalysed by glycerol-3-phosphate dehydrogenase (NAD(P)+): HYN59_05340.
  sn-Glycero-3-phosphoethanolamine => Ethanolamine + sn-Glycerol 3-phosphate. sn-Glycero-3-phosphoethanolamine + H2O <=> Ethanolamine + sn-Glycerol 3-phosphate (R01470, EC 3.1.4.46). Catalysed by glycerophosphoryl diester phosphodiesterase: HYN59_06520.
  CDP-diacylglycerol => Phosphatidylglycerophosphate. CDP-diacylglycerol + sn-Glycerol 3-phosphate <=> CMP + Phosphatidylglycerophosphate (R01801, EC 2.7.8.5). Catalysed by CDP-diacylglycerol---glycerol-3-phosphate 3-phosphatidyltransferase: HYN59_07880.

## Modules complete in this genome
  Phosphatidylcholine (PC) biosynthesis, PE => PC (M00091)
  Phosphatidylethanolamine (PE) biosynthesis, PA => PS => PE (M00093)
